(R)-pantothenate biosynthesis in Pseudogymnoascus verrucosus

Class: Cofactor biosynthesis. Proteins placed by automatic annotation (unreviewed entries).

Sub-pathway: (R)-pantoate from 3-methyl-2-oxobutanoate
Step 1 of 2: 3-methyl-2-oxobutanoate hydroxymethyltransferase (EC 2.1.2.11). Genes: VE01_04944 (A0A1B8GPN8)
  (6R)-5,10-methylene-5,6,7,8-tetrahydrofolate + 3-methyl-2-oxobutanoate + H2O = 2-dehydropantoate + (6S)-5,6,7,8-tetrahydrofolate [RHEA:11824]

Sub-pathway: (R)-pantothenate from (R)-pantoate and beta-alanine
Step 1 of 1: pantoate--beta-alanine ligase (AMP-forming) (EC 6.3.2.1). Genes: PAN6 (VE01_01466, A0A1B8GWS7)
  (R)-pantoate + beta-alanine + ATP = (R)-pantothenate + AMP + diphosphate + H(+) [RHEA:10912]
